microRNA family: miR-450a-5p (seed UUUGCGA)
Species: Mus musculus
Database: TargetScanHuman 8.0
Description: Members: mmu-miR-450a-5p UUUUGCGAUGUGUUCCUAAUAU
Method: default predictions from seed matches in 3' UTRs; a lower score predicts stronger repression; sites lie in this species' sequence aligned to the human 3' UTR, and genes are matched by the human symbol

Cumulative weighted context++ score -0.4 or lower (1):
Amd1

Score from -0.4 to -0.2 (3):
Creb1, Gna13, Tor2a

Score weaker than -0.2, or not scored (3):
- Slc16a3 (solute carrier family 16 (monocarboxylic acid transporters), member 3)
- Zfp385a (zinc finger protein 385A)
- Dusp10 (dual specificity phosphatase 10)
